Riboflavin/FAD biosynthesis in Ruminococcus gnavus ATCC 29149

Genome GCF_009831375.1 (Clostridia); 3 of 12 orthologous groups present.

- ArfB, 2-amino-5-formylamino-6-ribosylaminopyrimidin-4-one 5'-monophosphate deformylase (COG1402; EC 3.5.1.102): RGna_RS11025 (WP_004844139.1, 274 aa)
  2-amino-5-formylamino-6-(5-phospho-D-ribosylamino)pyrimidin-4(3H)-one + H2O = 2,5-diamino-6-(1-D-ribosylamino)pyrimidin-4(3H)-one 5'-phosphate + formate + H(+)
- RibF1, FAD synthase (COG0196; EC 2.7.7.2): RGna_RS04330 (WP_009244308.1, 299 aa)
  FMN + ATP + H(+) = FAD + diphosphate
- RibL, FAD synthase (COG0615; EC 2.7.7.2): RGna_RS11920 (WP_004842818.1, 132 aa)
  FMN + ATP + H(+) = FAD + diphosphate
Not found in this genome: ribA (COG0807), gch3 (COG2429), RibD1 (COG0117), RibD2 (COG1985), RibB (COG0108), RibE (COG0054), RibC (COG0307), RibCA (COG1731), RifK (COG1339)
